Chlorophyll biosynthesis in Microcebus murinus

Class: Porphyrin-containing compound metabolism. Proteins placed by automatic annotation (unreviewed entries).

Other members. Genes: RFC2 (A0A8B7ERF7)
